Organism: Stutzerimonas nosocomialis. Proteins placed by automatic annotation (unreviewed entries).

Sub-pathway: pyridoxal 5'-phosphate from pyridoxine 5'-phosphate
Step 1 of 1: pyridoxal 5'-phosphate synthase (EC 1.4.3.5). Genes: pdxH (DN820_10455, A0A5R9QEE3)
  pyridoxine 5'-phosphate + O2 = pyridoxal 5'-phosphate + H2O2 [RHEA:15149]
  pyridoxamine 5'-phosphate + O2 + H2O = pyridoxal 5'-phosphate + H2O2 + NH4(+) [RHEA:15817]

Pathway: pyridoxal 5'-phosphate salvage (cofactor metabolism) in Stutzerimonas nosocomialis.
